# Starch and sucrose metabolism - Microbacterium paludicola
KEGG pathway mpal00500
Organism: Microbacterium paludicola (Prokaryotes > Bacteria > Actinomycetota > Microbacterium)
Derived from the reference map by orthology, which does not show that the pathway is active here.
Class: Metabolism > Carbohydrate metabolism

## Glycogen biosynthesis, glucose-1P => glycogen/starch (module M00854, complete in this genome)
1. D-Glucose 1-phosphate => UDP-glucose. UTP + D-Glucose 1-phosphate <=> Diphosphate + UDP-glucose (R00289, EC 2.7.7.9). Catalysed by UTP--glucose-1-phosphate uridylyltransferase: BO218_01245.
2. UDP-glucose => Amylose. UDP-glucose + Amylose <=> UDP + Amylose (R00292, EC 2.4.1.11). Catalysed by glycogen synthase: BO218_07775.
3. From the substrate of step 1: D-Glucose 1-phosphate => ADP-glucose. ATP + D-Glucose 1-phosphate <=> Diphosphate + ADP-glucose (R00948, EC 2.7.7.27). Catalysed by glucose-1-phosphate adenylyltransferase: BO218_04875.
4. ADP-glucose => Amylose. Reaction R02421. No gene is listed for this step.
5. Amylose <=> Starch (R02110, EC 2.4.1.18). Catalysed by 1,4-alpha-glucan branching enzyme: BO218_03420.

## Glycogen degradation, glycogen => glucose-6P (module M00855, complete in this genome)
1. Starch => D-Glucose 1-phosphate. Starch + Orthophosphate <=> Amylose + D-Glucose 1-phosphate (R02111, EC 2.4.1.1). Catalysed by glycogen phosphorylase: BO218_00700; 4-alpha-glucanotransferase: BO218_11135; glycogen debranching enzyme: BO218_03410.
2. D-Glucose 1-phosphate <=> D-Glucose 6-phosphate (R08639, EC 5.4.2.2). Catalysed by phosphoglucomutase: BO218_07905.

## Trehalose biosynthesis, D-glucose-1P => trehalose (module M00565, partly present)
1. D-Glucose 1-phosphate => ADP-glucose. Reaction R00948 (BO218_04875), as in step 3 of module M00854.
2. ADP-glucose => Amylose. Reaction R02421. No gene is listed for this step.
3. Amylose => Starch. Reaction R02110 (BO218_03420), as in step 5 of module M00854.
4. Starch => Maltodextrin. Starch + n H2O <=> (n+1) Maltodextrin (R11261, EC 3.2.1.68). Catalysed by isoamylase: BO218_12795.
5. Maltodextrin <=> 1-alpha-D-[(1->4)-alpha-D-Glucosyl](n-1)-alpha-D-glucopyranoside (R01824, EC 5.4.99.15). Catalysed by (1->4)-alpha-D-glucan 1-alpha-D-glucosylmutase: BO218_12800.
6. 1-alpha-D-[(1->4)-alpha-D-Glucosyl](n-1)-alpha-D-glucopyranoside => alpha,alpha-Trehalose. 1-alpha-D-[(1->4)-alpha-D-Glucosyl](n-1)-alpha-D-glucopyranoside + H2O <=> alpha,alpha-Trehalose + Maltodextrin (R11256, EC 3.2.1.141). Catalysed by maltooligosyltrehalose trehalohydrolase: BO218_12805.

## Further reactions
* D-Glucose => D-Glucose 6-phosphate. ATP + D-Glucose <=> ADP + D-Glucose 6-phosphate (R00299, EC 2.7.1.2). Catalysed by glucokinase: BO218_05365, BO218_14550.
* alpha,alpha-Trehalose => D-Glucose + beta-D-Glucose 1-phosphate. alpha,alpha-Trehalose + Orthophosphate <=> D-Glucose + beta-D-Glucose 1-phosphate (R02727, EC 2.4.1.64). Catalysed by alpha,alpha-trehalose phosphorylase: BO218_06175.
* D-Glucose 6-phosphate <=> D-Fructose 6-phosphate (R00771, EC 5.3.1.9). Catalysed by glucose-6-phosphate isomerase: BO218_05000, BO218_07420; glucose-6-phosphate isomerase, archaeal: BO218_11575.
* UDP-glucose + D-Glucose 6-phosphate => alpha,alpha'-Trehalose 6-phosphate. UDP-glucose + alpha-D-Glucose 6-phosphate <=> UDP + alpha,alpha'-Trehalose 6-phosphate (R02737, EC 2.4.1.15). Catalysed by trehalose 6-phosphate synthase: BO218_03950.
* alpha,alpha'-Trehalose 6-phosphate => alpha,alpha-Trehalose. alpha,alpha'-Trehalose 6-phosphate + H2O <=> alpha,alpha-Trehalose + Orthophosphate (R02778, EC 3.1.3.12). Catalysed by trehalose 6-phosphate phosphatase: BO218_03945.
* D-Glucose 1-phosphate + ADP-glucose => alpha-Maltose 1-phosphate. ADP-glucose + D-Glucose 1-phosphate <=> ADP + alpha-Maltose 1-phosphate (R11530, EC 2.4.1.342). Catalysed by alpha-maltose-1-phosphate synthase: BO218_04870.
* alpha-Maltose 1-phosphate => Amylose. alpha-Maltose 1-phosphate + Amylose(n) <=> Orthophosphate + Amylose(n+2) (R09994, EC 2.4.99.16). Catalysed by starch synthase (maltosyl-transferring): BO218_03415.
* Cellobiose => D-Glucose. Cellobiose + H2O <=> 2 D-Glucose (R00306, EC 3.2.1.21). Catalysed by beta-glucosidase: BO218_06110, BO218_08330; beta-glucosidase: BO218_10045.
* Cellobiose => 6-Phospho-beta-D-glucosyl-(1,4)-D-glucose. Protein N(pi)-phospho-L-histidine + Cellobiose <=> Protein histidine + 6-Phospho-beta-D-glucosyl-(1,4)-D-glucose (R11172, EC 2.7.1.205). Catalysed by cellobiose PTS system EIIB component: BO218_14855.
* 6-Phospho-beta-D-glucosyl-(1,4)-D-glucose => D-Glucose 6-phosphate + D-Glucose. 6-Phospho-beta-D-glucosyl-(1,4)-D-glucose + H2O <=> D-Glucose + D-Glucose 6-phosphate (R00839, EC 3.2.1.86). Catalysed by 6-phospho-beta-glucosidase: BO218_08695, BO218_07750.
* Cellulose => Cellodextrin. Cellulose + H2O <=> Cellulose + Cellodextrin (R11307, EC 3.2.1.4). Catalysed by endoglucanase: BO218_13265, BO218_05495, BO218_10720, BO218_08455.
* Cellodextrin => Cellobiose + D-Glucose. Cellodextrin + (n-2) H2O <=> (n-2) D-Glucose + Cellobiose (R02887, EC 3.2.1.21). Catalysed by beta-glucosidase: BO218_06110, BO218_08330; beta-glucosidase: BO218_10045.
* Cellodextrin <=> Cellobiose (R11308, EC 3.2.1.4). Catalysed by endoglucanase: BO218_13265, BO218_05495, BO218_10720, BO218_08455.
* Starch <=> Dextrin + Maltose (R02112, EC 3.2.1.133). Catalysed by cyclomaltodextrinase / maltogenic alpha-amylase / neopullulanase: BO218_00950.
* Maltose => D-Glucose. Maltose + H2O <=> 2 D-Glucose (R00028, EC 3.2.1.20). Catalysed by alpha-glucosidase: BO218_10200, BO218_11680, BO218_11860.
* Maltose => D-Glucose + Amylose. Amylose + n D-Glucose <=> n Maltose (R05196, EC 2.4.1.25). Catalysed by 4-alpha-glucanotransferase: BO218_11135.
* Maltose => alpha-Maltose 1-phosphate. ATP + Maltose <=> ADP + alpha-Maltose 1-phosphate (R09945, EC 2.7.1.175). Catalysed by maltokinase: BO218_12625.
* Cyclomaltodextrin => Maltodextrin. Cyclomaltodextrin + H2O <=> Maltodextrin (R03122, EC 3.2.1.54). Catalysed by cyclomaltodextrinase / maltogenic alpha-amylase / neopullulanase: BO218_00950.
* Maltodextrin => Maltose. Maltodextrin + H2O <=> Maltose (R11262, EC 3.2.1.133). Catalysed by cyclomaltodextrinase / maltogenic alpha-amylase / neopullulanase: BO218_00950.
* Sucrose => D-Glucose + D-Fructose. Sucrose + H2O <=> D-Fructose + D-Glucose (R00801, EC 3.2.1.20). Catalysed by alpha-glucosidase: BO218_10200, BO218_11680, BO218_11860.
* D-Fructose => D-Fructose 6-phosphate. ATP + D-Fructose <=> ADP + D-Fructose 6-phosphate (R00760, EC 2.7.1.4). Catalysed by fructokinase: BO218_13230.
* Sucrose <=> D-Fructose + D-Glucose 1-phosphate. Sucrose + Orthophosphate <=> D-Fructose + D-Glucose 1-phosphate (R00803, EC 2.4.1.7). Catalysed by sucrose phosphorylase: BO218_09715.
* Sucrose => Sucrose 6-phosphate. Sucrose + Protein N(pi)-phospho-L-histidine <=> Sucrose 6-phosphate + Protein histidine (R00811, EC 2.7.1.211). Catalysed by sucrose PTS system EIIBCA or EIIBC component: BO218_12300.
* Sucrose => D-Fructose + Amylose. Sucrose + Amylose <=> D-Fructose + Amylose (R01823, EC 2.4.1.4). Catalysed by amylosucrase: BO218_02655.
* beta-D-Glucoside => D-Glucose. beta-D-Glucoside + H2O <=> D-Glucose + ROH (R03527, EC 3.2.1.21). Catalysed by beta-glucosidase: BO218_06110, BO218_08330; beta-glucosidase: BO218_10045.

## Modules complete in this genome
* Glycogen degradation, glycogen => glucose-6P (M00855)
* Glycogen biosynthesis, glucose-1P => glycogen/starch (M00854)
